Organism: Novimethylophilus kurashikiensis. Proteins placed by automatic annotation (unreviewed entries).

Sub-pathway: alpha-ribazole from 5,6-dimethylbenzimidazole
Step 1 of 2: nicotinate-nucleotide--dimethylbenzimidazole phosphoribosyltransferase (EC 2.4.2.21). Genes: cobU (NMK_1385, A0A2R5FB29)
  5,6-dimethylbenzimidazole + nicotinate beta-D-ribonucleotide = alpha-ribazole 5'-phosphate + nicotinate + H(+) [RHEA:11196]

Pathway: alpha-ribazole biosynthesis (nucleoside biosynthesis) in Novimethylophilus kurashikiensis.
